One subsystem of Gut microbiome atlas model msp_0181, a genome-scale metabolic model of unclassified Marvinbryantia (metagenomic species pangenome msp_0181): 159 reactions.
The model file names no subsystems; reactions are grouped by the subsystem or pathway that their identifiers have in BiGG, VMH, KEGG or MetaCyc, so a group may be only a fragment of its pathway.

1. t_Cl
   Cl- [boundary] <-> Cl- [cytosol]

2. t_Sulfate
   Sulfate [boundary] <-> Sulfate [cytosol]

3. t_Cu2+
   Cu2+ [boundary] <-> Cu2+ [cytosol]

4. t_Mg
   Mg [boundary] <-> Mg [cytosol]

5. t_Ca2+
   Ca2+ [boundary] <-> Ca2+ [cytosol]

6. t_NH3
   NH3 [boundary] <-> NH3 [cytosol]

7. t_H2O
   H2O [boundary] <-> H2O [cytosol]

8. t_Biomass
   Biomass [boundary] <-> Biomass [cytosol]

9. t_Butyrate
   Butyrate [boundary] <-> Butyrate [cytosol]

10. t_D-Lactate
   D-Lactate [boundary] <-> D-Lactate [cytosol]

11. t_Ethanol
   Ethanol [boundary] <-> Ethanol [cytosol]

12. t_Formate
   Formate [boundary] <-> Formate [cytosol]

13. t_H2
   H2 [boundary] <-> H2 [cytosol]

14. t_L-Lactate
   L-Lactate [boundary] <-> L-Lactate [cytosol]

15. t_Nitrite
   Nitrite [boundary] <-> Nitrite [cytosol]

16. t_Phosphate
   Phosphate [boundary] <-> Phosphate [cytosol]

17. t_Propionate
   Propionate [boundary] <-> Propionate [cytosol]

18. t_O2
   O2 [boundary] <-> O2 [cytosol]

19. t_D-Glucose
   D-Glucose [boundary] <-> D-Glucose [cytosol]

20. t_CO2
   CO2 [boundary] <-> CO2 [cytosol]

21. t_Acetate
   Acetate [boundary] <-> Acetate [cytosol]

22. t_Succinate
   Succinate [boundary] <-> Succinate [cytosol]

23. t_(S,S)-2,3-Butanediol
   (S,S)-2,3-Butanediol [boundary] <-> (S,S)-2,3-Butanediol [cytosol]

24. t_H2S
   H2S [boundary] <-> H2S [cytosol]

25. t_Fe2
   Fe2+ [boundary] <-> Fe2+ [cytosol]

26. t_fe3
   fe3 [boundary] <-> fe3 [cytosol]

27. t_Acetaldehyde
   Acetaldehyde [boundary] <-> Acetaldehyde [cytosol]

28. t_Adenosine
   Adenosine [boundary] <-> Adenosine [cytosol]

29. t_AMP
   AMP [boundary] <-> AMP [cytosol]

30. t_Amylotriose
   Amylotriose [boundary] <-> Amylotriose [cytosol]

31. t_BIOT
   BIOT [boundary] <-> BIOT [cytosol]

32. t_Choline
   Choline [boundary] <-> Choline [cytosol]

33. t_Cytidine
   Cytidine [boundary] <-> Cytidine [cytosol]

34. t_Cytosine
   Cytosine [boundary] <-> Cytosine [cytosol]

35. t_DAlanine
   D-Alanine [boundary] <-> D-Alanine [cytosol]

36. t_Deoxyadenosine
   Deoxyadenosine [boundary] <-> Deoxyadenosine [cytosol]

37. t_Deoxycytidine
   Deoxycytidine [boundary] <-> Deoxycytidine [cytosol]

38. t_Deoxyguanosine
   Deoxyguanosine [boundary] <-> Deoxyguanosine [cytosol]

39. t_Deoxyinosine
   Deoxyinosine [boundary] <-> Deoxyinosine [cytosol]

40. t_Deoxyuridine
   Deoxyuridine [boundary] <-> Deoxyuridine [cytosol]

41. t_DRibose
   D-Ribose [boundary] <-> D-Ribose [cytosol]

42. t_GLUM
   GLUM [boundary] <-> GLUM [cytosol]

43. t_Glycerol
   Glycerol [boundary] <-> Glycerol [cytosol]

44. t_GSH
   GSH [boundary] <-> GSH [cytosol]

45. t_Guanine
   Guanine [boundary] <-> Guanine [cytosol]

46. t_H2S2O3
   H2S2O3 [boundary] <-> H2S2O3 [cytosol]

47. t_Heme
   Heme [boundary] <-> Heme [cytosol]

48. t_Homocysteine
   Homocysteine [boundary] <-> Homocysteine [cytosol]

49. t_HYXN
   HYXN [boundary] <-> HYXN [cytosol]

50. t_Inosine
   Inosine [boundary] <-> Inosine [cytosol]

51. t_LACT
   LACT [boundary] <-> LACT [cytosol]

52. t_LAlanine
   L-Alanine [boundary] <-> L-Alanine [cytosol]

53. t_LArabinose
   L-Arabinose [boundary] <-> L-Arabinose [cytosol]

54. t_LArginine
   L-Arginine [boundary] <-> L-Arginine [cytosol]

55. t_LAsparagine
   L-Asparagine [boundary] <-> L-Asparagine [cytosol]

56. t_LAspartate
   L-Aspartate [boundary] <-> L-Aspartate [cytosol]

57. t_LCysteine
   L-Cysteine [boundary] <-> L-Cysteine [cytosol]

58. t_LGlutamate
   L-Glutamate [boundary] <-> L-Glutamate [cytosol]

59. t_LGlutamine
   L-Glutamine [boundary] <-> L-Glutamine [cytosol]

60. t_LHistidine
   L-Histidine [boundary] <-> L-Histidine [cytosol]

61. t_LInositol
   L-Inositol [boundary] <-> L-Inositol [cytosol]

62. t_LIsoleucine
   L-Isoleucine [boundary] <-> L-Isoleucine [cytosol]

63. t_LLeucine
   L-Leucine [boundary] <-> L-Leucine [cytosol]

64. t_LLysine
   L-Lysine [boundary] <-> L-Lysine [cytosol]

65. t_LMethionine
   L-Methionine [boundary] <-> L-Methionine [cytosol]

66. t_LPhenylalanine
   L-Phenylalanine [boundary] <-> L-Phenylalanine [cytosol]

67. t_LThreonine
   L-Threonine [boundary] <-> L-Threonine [cytosol]

68. t_LTryptophan
   L-Tryptophan [boundary] <-> L-Tryptophan [cytosol]

69. t_LTyrosine
   L-Tyrosine [boundary] <-> L-Tyrosine [cytosol]

70. t_LValine
   L-Valine [boundary] <-> L-Valine [cytosol]

71. t_Maltose
   Maltose [boundary] <-> Maltose [cytosol]

72. t_Niacin
   Niacin [boundary] <-> Niacin [cytosol]

73. t_Ornithine
   Ornithine [boundary] <-> Ornithine [cytosol]

74. t_PPi
   PPi [boundary] <-> PPi [cytosol]

75. t_Pyridoxol
   Pyridoxol [boundary] <-> Pyridoxol [cytosol]

76. t_XAN
   XAN [boundary] <-> XAN [cytosol]

77. t_1,3Propanediol
   1,3-Propanediol [boundary] <-> 1,3-Propanediol [cytosol]

78. t_5Deoxyadenosine
   5'-Deoxyadenosine [boundary] <-> 5'-Deoxyadenosine [cytosol]

79. t_Acetoacetate
   Acetoacetate [boundary] <-> Acetoacetate [cytosol]

80. t_Calomide
   Calomide [boundary] <-> Calomide [cytosol]

81. t_Carnosine
   Carnosine [boundary] <-> Carnosine [cytosol]

82. t_Cbl
   Cbl [boundary] <-> Cbl [cytosol]

83. t_Citrate
   Citrate [boundary] <-> Citrate [cytosol]

84. t_CysGly
   Cys-Gly [boundary] <-> Cys-Gly [cytosol]

85. t_Glycine
   Glycine [boundary] <-> Glycine [cytosol]

86. t_Glycolaldehyde
   Glycolaldehyde [boundary] <-> Glycolaldehyde [cytosol]

87. t_LProline
   L-Proline [boundary] <-> L-Proline [cytosol]

88. t_Maltohexaose
   Maltohexaose [boundary] <-> Maltohexaose [cytosol]

89. t_Methanol
   Methanol [boundary] <-> Methanol [cytosol]

90. t_NAcetylDglucosamine
   N-Acetyl-D-glucosamine [boundary] <-> N-Acetyl-D-glucosamine [cytosol]

91. t_PM
   PM [boundary] <-> PM [cytosol]

92. t_Putrescine
   Putrescine [boundary] <-> Putrescine [cytosol]

93. t_Pyridoxal
   Pyridoxal [boundary] <-> Pyridoxal [cytosol]

94. t_Riboflavin
   Riboflavin [boundary] <-> Riboflavin [cytosol]

95. t_Sorbitol
   Sorbitol [boundary] <-> Sorbitol [cytosol]

96. t_Spermidine
   Spermidine [boundary] <-> Spermidine [cytosol]

97. t_Sucrose
   Sucrose [boundary] <-> Sucrose [cytosol]

98. t_Thiamin
   Thiamin [boundary] <-> Thiamin [cytosol]

99. t_Thymidine
   Thymidine [boundary] <-> Thymidine [cytosol]

100. t_Thyminose
   Thyminose [boundary] <-> Thyminose [cytosol]

101. t_Uracil
   Uracil [boundary] <-> Uracil [cytosol]

102. t_Uridine
   Uridine [boundary] <-> Uridine [cytosol]

103. t_Mn2+
   Mn2+ [boundary] <-> Mn2+ [cytosol]

104. t_Formaldehyde
   Formaldehyde [boundary] <-> Formaldehyde [cytosol]

105. t_Fumarate
   Fumarate [boundary] <-> Fumarate [cytosol]

106. t_Oxidized glutathione
   Oxidized glutathione [boundary] <-> Oxidized glutathione [cytosol]

107. t_Adenine
   Adenine [boundary] <-> Adenine [cytosol]

108. t_Nicotinamide
   Nicotinamide [boundary] <-> Nicotinamide [cytosol]

109. t_4-Hydroxybenzoate
   4-Hydroxybenzoate [boundary] <-> 4-Hydroxybenzoate [cytosol]

110. t_Co2+
   Co2+ [boundary] <-> Co2+ [cytosol]

111. t_D-Arabinose
   D-Arabinose [boundary] <-> D-Arabinose [cytosol]

112. t_D-Glutamate
   D-Glutamate [boundary] <-> D-Glutamate [cytosol]

113. t_Chorismate
   Chorismate [boundary] <-> Chorismate [cytosol]

114. t_Folate
   Folate [boundary] <-> Folate [cytosol]

115. t_N-Acetyl-D-mannosamine
   N-Acetyl-D-mannosamine [boundary] <-> N-Acetyl-D-mannosamine [cytosol]

116. t_Siroheme
   Siroheme [boundary] <-> Siroheme [cytosol]

117. t_Menaquinone 7
   Menaquinone 7 [boundary] <-> Menaquinone 7 [cytosol]

118. NADH dehydrogenase (menaquinone-7 & 4 protons), EC 1.6.5.3
   NADH [cytosol] + 5 H+ [cytosol] + Menaquinone 7 [cytosol] -> NAD [cytosol] + mql7 [cytosol] + 4 H+ [extracellularC]

119. NADH dehydrogenase (Menaquinone 7 & 2 protons)
   NADH [cytosol] + 3 H+ [cytosol] + Menaquinone 7 [cytosol] -> NAD [cytosol] + mql7 [cytosol] + 2 H+ [extracellularC]

120. t_2-Demethylmenaquinone 8
   2-Demethylmenaquinone 8 [boundary] <-> 2-Demethylmenaquinone 8 [cytosol]

121. NADH dehydrogenase (demethylmenaquinone-8 & 3 protons) (periplasm), EC 1.6.5.3
   NADH [cytosol] + 2-Demethylmenaquinone 8 [cytosol] + H+ [extracellularC] -> NAD [cytosol] + 2-Demethylmenaquinol 8 [cytosol]

122. NADH dehydrogenase (demethylmenaquinone-8 & 2.8 protons), EC 1.6.5.3
   NADH [cytosol] + 3.8 H+ [cytosol] + 2-Demethylmenaquinone 8 [cytosol] -> NAD [cytosol] + 2-Demethylmenaquinol 8 [cytosol] + 2.8 H+ [extracellularC]

123. t_Menaquinone 8
   Menaquinone 8 [boundary] <-> Menaquinone 8 [cytosol]

124. NADH dehydrogenase (menaquinone-8 & 3 protons) (periplasm), EC 1.6.5.3
   NADH [cytosol] + 4 H+ [cytosol] + Menaquinone 8 [cytosol] -> NAD [cytosol] + Menaquinol 8 [cytosol] + 3 H+ [extracellularC]

125. NADH dehydrogenase (menaquinone-8 & 2 protons), EC 1.6.5.3
   NADH [cytosol] + 3 H+ [cytosol] + Menaquinone 8 [cytosol] -> NAD [cytosol] + Menaquinol 8 [cytosol] + 2 H+ [extracellularC]

126. t_Ubiquinone-8
   Ubiquinone-8 [boundary] <-> Ubiquinone-8 [cytosol]

127. t_2-Oxobutyrate
   2-Oxobutyrate [boundary] <-> 2-Oxobutyrate [cytosol]

128. t_3MOP
   3MOP [boundary] <-> 3MOP [cytosol]

129. t_ABEE
   ABEE [boundary] <-> ABEE [cytosol]

130. t_Neu5Ac
   Neu5Ac [boundary] <-> Neu5Ac [cytosol]

131. t_Glycerol-3-phosphate
   Glycerol-3-phosphate [boundary] <-> Glycerol-3-phosphate [cytosol]

132. t_H+
   H+ [boundary] <-> H+ [cytosol]

133. t_indol
   indol [boundary] <-> indol [cytosol]

134. t_Nicotinamide ribonucleotide
   Nicotinamide ribonucleotide [boundary] <-> Nicotinamide ribonucleotide [cytosol]

135. t_PAN
   PAN [boundary] <-> PAN [cytosol]

136. t_Pyridoxal phosphate
   Pyridoxal phosphate [boundary] <-> Pyridoxal phosphate [cytosol]

137. t_Zn2+
   Zn2+ [boundary] <-> Zn2+ [cytosol]

138. t_1,2-Diacyl-sn-glycerol dioctadecanoyl
   1,2-Diacyl-sn-glycerol dioctadecanoyl [boundary] <-> 1,2-Diacyl-sn-glycerol dioctadecanoyl [cytosol]

139. t_meso-2,6-Diaminopimelate
   meso-2,6-Diaminopimelate [boundary] <-> meso-2,6-Diaminopimelate [cytosol]

140. t_L-Serine
   L-Serine [boundary] <-> L-Serine [cytosol]

141. t_D-Fructose
   D-Fructose [boundary] <-> D-Fructose [cytosol]

142. t_D-Mannose
   D-Mannose [boundary] <-> D-Mannose [cytosol]

143. t_beta D-Galactose
   beta D-Galactose [boundary] <-> beta D-Galactose [cytosol]

144. t_L-Fucose
   L-Fucose [boundary] <-> L-Fucose [cytosol]

145. t_Arabinan
   Arabinan [boundary] <-> Arabinan [cytosol]

146. t_Starch
   Starch [boundary] <-> Starch [cytosol]

147. t_octanoate
   octanoate [boundary] <-> octanoate [cytosol]

148. t_Melibiose
   Melibiose [boundary] <-> Melibiose [cytosol]

149. t_Amylose
   Amylose [boundary] <-> Amylose [cytosol]

150. t_Raffinose_Melitose
   Melitose [boundary] <-> Melitose [cytosol]

151. t_Isovaleric_acid
   Isovaleric acid [boundary] <-> Isovaleric acid [cytosol]

152. t_H2O2
   H2O2 [boundary] <-> H2O2 [cytosol]

153. NADH dehydrogenase (ubiquinone-8 & 3 protons) (periplasm), EC 1.6.5.3
   NADH [cytosol] + 4 H+ [cytosol] + Ubiquinone-8 [cytosol] -> NAD [cytosol] + Ubiquinol-8 [cytosol] + 3 H+ [extracellularC]

154. NADH:ubiquinone oxidoreductase, EC 1.6.5.3, 1.6.99.3
   QH2 [cytosol] -> Q [cytosol] + 2 H+ [extracellularC]

155. NADH dehydrogenase (ubiquinone-8 & 4 protons), EC 1.6.5.3
   NADH [cytosol] + 5 H+ [cytosol] + Ubiquinone-8 [cytosol] -> NAD [cytosol] + Ubiquinol-8 [cytosol] + 4 H+ [extracellularC]

156. NADH dehydrogenase (methylmenaquinone-7 & 4 protons), EC 1.6.5.3
   NADH [cytosol] + 5 H+ [cytosol] + methylmenaquinone 7 [cytosol] -> NAD [cytosol] + methymenaquinol 7 [cytosol] + 4 H+ [extracellularC]

157. NADH dehydrogenase (ubiquinone-8 & 3.5 protons), EC 1.6.5.3
   NADH [cytosol] + 4.5 H+ [cytosol] + Ubiquinone-8 [cytosol] -> NAD [cytosol] + Ubiquinol-8 [cytosol] + 3.5 H+ [extracellularC]

158. t_Sulfite
   Sulfite [boundary] <-> Sulfite [cytosol]

159. t_Nitrogen
   N2 [boundary] <-> N2 [cytosol]

Subsystem: Transport